# beta-Lactam resistance - Xanthomonas translucens pv. undulosa
KEGG pathway xtn01501
Organism: Xanthomonas translucens pv. undulosa (Prokaryotes > Bacteria > other Gammaproteobacteria > Xanthomonas)
Genes are placed on KEGG's reference pathway by orthology. The organism may not use every step.
Class: Human Diseases > Drug resistance: antimicrobial

Interactions and regulation (reference wiring, genes placed by orthology)
  UDPMurNAc(oyl-L-Ala-D-gamma-Glu-L-Lys-D-Ala-D-Ala) inhibits FD63_03620 [ampR].
  FD63_03620 [ampR] represses expression of FD63_13570 [ampC].
  FD63_13570 [ampC] inhibits beta-Lactam antibiotics.
  beta-Lactam antibiotics inhibits FD63_03100 [mrdA], FD63_16030 [ftsI] and the complex of FD63_08225 [acrB]/FD63_08830 [acrB]/FD63_09360 [acrB] + FD63_08220 [acrA]/FD63_08835 [acrA]/FD63_09355 [acrA] + FD63_15385 [tolC]/FD63_12150 [oprM]/FD63_13330 [oprM].
  beta-Lactam antibiotics indirectly activates FD63_01890 [ampG].
  beta-Lactam antibiotics activates FD63_00815 [blaR1].
  FD63_01890 [ampG] indirectly activates FD63_05880 [nagZ].
  FD63_05880 [nagZ] indirectly inhibits FD63_03620 [ampR].
  FD63_03625 [penP] inhibits beta-Lactam antibiotics.

Genes
  FD63_01890: signal transduction protein [K08218]
  FD63_05880: beta-hexosaminidase [K01207; EC 3.2.1.52]
  FD63_03620: LysR family transcriptional regulator [K17850]
  FD63_13570: beta-lactamase [K01467; EC 3.5.2.6]
  FD63_00815: ankyrin [K02172]
  FD63_03625: beta-lactamase [K17836; EC 3.5.2.6]
  FD63_08220: hemolysin D [K03585]
  FD63_08835: GntR family transcriptional regulator [K03585]
  FD63_09355: hemolysin D [K03585]
  FD63_08225: multidrug transporter [K18138]
  FD63_08830: multidrug transporter [K18138]
  FD63_09360: acriflavin resistance protein [K18138]
  FD63_12150: multidrug RND transporter [K18139]
  FD63_13330: transporter [K18139]
  FD63_15385: membrane protein [K12340]
  FD63_03100: penicillin-binding protein [K05515; EC 3.4.16.4]
  FD63_16030: cell division protein [K03587; EC 3.4.16.4]
